# Protein modification > lipidation > glycophosphatidylinositol (GPI) anchor addition > GPI pre-assembly > mannosyltransferase-II (PIG-V)

Organism: Ananas comosus
Source: MapMan bin assignment (PLAZA 5.0)

Genes assigned to this bin (1):
- Aco000125

Identifier: 18.3.4.1.4
Parent bin: Protein modification > lipidation > glycophosphatidylinositol (GPI) anchor addition > GPI pre-assembly
